Polypeptide chain elongation in Vitreoscilla filiformis

Class: Protein biosynthesis. Proteins placed by automatic annotation (unreviewed entries).

Other members. Genes: efp (VITFI_CDS2379, A0A221KH38)
